Organism: Trichoderma longibrachiatum ATCC 18648. Proteins placed by automatic annotation (unreviewed entries).

Other members. Genes: M440DRAFT_1344583 (A0A2T4BPQ7), M440DRAFT_1340882 (A0A2T4BTN1), M440DRAFT_1198076 (A0A2T4CAN4), M440DRAFT_1417739 (A0A2T4CHF3)

Pathway: cellulose degradation (glycan metabolism) in Trichoderma longibrachiatum ATCC 18648.
